L-histidine biosynthesis in Planotetraspora mira

Class: Amino-acid biosynthesis. Proteins placed by automatic annotation (unreviewed entries).

Sub-pathway: L-histidine from 5-phospho-alpha-D-ribose 1-diphosphate
Step 1 of 9: ATP phosphoribosyltransferase (EC 2.4.2.17). Genes: hisG (Pmi06nite_55170, A0A8J3X8R1)
  1-(5-phospho-beta-D-ribosyl)-ATP + diphosphate = 5-phospho-alpha-D-ribose 1-diphosphate + ATP [RHEA:18473]
Step 2 of 9: phosphoribosyl-ATP diphosphatase (EC 3.6.1.31). Genes: hisE (Pmi06nite_55160, A0A8J3X9N3)
  1-(5-phospho-beta-D-ribosyl)-ATP + H2O = 1-(5-phospho-beta-D-ribosyl)-5'-AMP + diphosphate + H(+) [RHEA:22828]
Step 3 of 9: phosphoribosyl-AMP cyclohydrolase (EC 3.5.4.19); phosphoribosyl-ATP diphosphatase (EC 3.6.1.31). Genes: hisI (Pmi06nite_01070, A0A8J3TGE2)
  1-(5-phospho-beta-D-ribosyl)-5'-AMP + H2O = 1-(5-phospho-beta-D-ribosyl)-5-[(5-phospho-beta-D-ribosylamino)methylideneamino]imidazole-4-carboxamide [RHEA:20049]
  1-(5-phospho-beta-D-ribosyl)-ATP + H2O = 1-(5-phospho-beta-D-ribosyl)-5'-AMP + diphosphate + H(+) [RHEA:22828]
Step 4 of 9: 1-(5-phosphoribosyl)-5-[(5-phosphoribosylamino)methylideneamino]imidazole-4-carboxamide isomerase (EC 5.3.1.16). Genes: priA_1 (Pmi06nite_01260, A0A8J3TLD2)
  1-(5-phospho-beta-D-ribosyl)-5-[(5-phospho-beta-D-ribosylamino)methylideneamino]imidazole-4-carboxamide = 5-[(5-phospho-1-deoxy-D-ribulos-1-ylimino)methylamino]-1-(5-phospho-beta-D-ribosyl)imidazole-4-carboxamide [RHEA:15469]
Step 5 of 9: imidazole glycerol-phosphate synthase (EC 4.3.2.10). Genes: hisF (Pmi06nite_01240, A0A8J3TK62)
  5-[(5-phospho-1-deoxy-D-ribulos-1-ylimino)methylamino]-1-(5-phospho-beta-D-ribosyl)imidazole-4-carboxamide + L-glutamine = D-erythro-1-(imidazol-4-yl)glycerol 3-phosphate + 5-amino-1-(5-phospho-beta-D-ribosyl)imidazole-4-carboxamide + L-glutamate + H(+) [RHEA:24793]
Step 5 of 9: imidazole glycerol-phosphate synthase (EC 4.3.2.10); glutaminase (EC 3.5.1.2). Genes: hisH (Pmi06nite_01280, A0A8J3TJ72)
  5-[(5-phospho-1-deoxy-D-ribulos-1-ylimino)methylamino]-1-(5-phospho-beta-D-ribosyl)imidazole-4-carboxamide + L-glutamine = D-erythro-1-(imidazol-4-yl)glycerol 3-phosphate + 5-amino-1-(5-phospho-beta-D-ribosyl)imidazole-4-carboxamide + L-glutamate + H(+) [RHEA:24793]
  L-glutamine + H2O = L-glutamate + NH4(+) [RHEA:15889]
Step 6 of 9: imidazoleglycerol-phosphate dehydratase (EC 4.2.1.19). Genes: hisB (Pmi06nite_01300, A0A8J3X7I4)
  D-erythro-1-(imidazol-4-yl)glycerol 3-phosphate = 3-(imidazol-4-yl)-2-oxopropyl phosphate + H2O [RHEA:11040]
Step 7 of 9: histidinol-phosphate transaminase (EC 2.6.1.9). Genes: hisC (Pmi06nite_01310, A0A8J3X4J6)
  L-histidinol phosphate + 2-oxoglutarate = 3-(imidazol-4-yl)-2-oxopropyl phosphate + L-glutamate [RHEA:23744]
Step 8 of 9: histidinol-phosphatase (EC 3.1.3.15). Genes: hisN (Pmi06nite_80160, A0A8J3U1Z6)
  L-histidinol phosphate + H2O = L-histidinol + phosphate [RHEA:14465]
Step 9 of 9: histidinol dehydrogenase (EC 1.1.1.23). Genes: hisD (Pmi06nite_01320, A0A8J3X3N7)
  L-histidinol + 2 NAD(+) + H2O = L-histidine + 2 NADH + 3 H(+) [RHEA:20641]
